Organism: Musa acuminata
Source: MapMan bin assignment (PLAZA 5.0)

Large component ECR1 (1):
Ma08_g22580

Small component AXR1/AXL (1):
Ma05_g02280

MapMan bin: Protein homeostasis > ubiquitin-proteasome system > ubiquitin-fold protein conjugation > RUB/NEDD8 conjugation (neddylation) > RUB activating E1 heterodimer
Identifier: 19.2.2.3.2
Parent bin: Protein homeostasis > ubiquitin-proteasome system > ubiquitin-fold protein conjugation > RUB/NEDD8 conjugation (neddylation)
Child terms with annotated genes: Protein homeostasis > ubiquitin-proteasome system > ubiquitin-fold protein conjugation > RUB/NEDD8 conjugation (neddylation) > RUB activating E1 heterodimer > large component ECR1 (1); Protein homeostasis > ubiquitin-proteasome system > ubiquitin-fold protein conjugation > RUB/NEDD8 conjugation (neddylation) > RUB activating E1 heterodimer > small component AXR1/AXL (1)
